One subsystem of EMBL GEMs Sinorhizobium meliloti 1021, a genome-scale metabolic model of Sinorhizobium meliloti 1021: 4 reactions and 3 genes.
The model file names no subsystems; reactions are grouped by the subsystem or pathway that their identifiers have in BiGG, VMH, KEGG or MetaCyc, so a group may be only a fragment of its pathway.

1. Adenylate kinase (d form)
   DAMP + DATP <-> 2 DADP  (cytosol)
   Genes: NP_385483.2

2. Adenylate kinase
   CMP + CTP <-> 2 CDP  (cytosol)
   Genes: NP_385483.2

3. Adenylate kinase
   CTP + DCMP <-> CDP + DCDP  (cytosol)
   Genes: NP_385483.2

4. Sulfate adenylyltransferase, EC 2.7.7.4
   ATP + H+ + Sulfate -> Adenosine 5'-phosphosulfate + Diphosphate  (cytosol)
   Genes: NP_385049.1 and NP_437268.1

Subsystem: Nucleotides